tRNA modification in endosymbiont of Rhynchophorus ferrugineus

Genome GCF_004296495.1 (Gammaproteobacteria); 11 of 67 orthologous groups present.

- TsaB, tRNA A37 threonylcarbamoyladenosine modification protein TsaB (COG1214): NARRFE1_RS00565 (WP_148708407.1, 208 aa)
- TsaD, tRNA A37 threonylcarbamoyltransferase TsaD (COG0533; EC 2.3.1.234): NARRFE1_RS00345 (WP_232513736.1, 338 aa)
- TrmD, tRNA G37 N-methylase TrmD (COG0336; EC 2.1.1.228): NARRFE1_RS01025 (WP_148708485.1, 242 aa)
- MnmA, tRNA U34 2-thiouridine synthase MnmA/TrmU, contains the PP-loop ATPase domain (COG0482; EC 2.8.1.13): NARRFE1_RS00225 (WP_148708355.1, 365 aa)
- MnmE, tRNA U34 5-carboxymethylaminomethyl modifying GTPase MnmE/TrmE (COG0486): NARRFE1_RS01145 (WP_148708503.1, 467 aa)
- MnmG, tRNA U34 5-carboxymethylaminomethyl modifying enzyme MnmG/GidA (COG0445): NARRFE1_RS01010 (WP_148708482.1, 620 aa)
- PcnB, tRNA nucleotidyltransferase/poly(A) polymerase (COG0617; EC 2.7.7.72): NARRFE1_RS00340 (WP_148708370.1, 400 aa)
- SpoU, tRNA G18 (ribose-2'-O)-methylase SpoU (COG0566; EC 2.1.1.34): NARRFE1_RS00390 (WP_148708378.1, 168 aa)
- TilS, tRNA(Ile)-lysidine synthase TilS/MesJ or tRNA-C32 2-thiocytidine synthase TtcA (COG0037; EC 6.3.4.19;EC 2.8.1.-): NARRFE1_RS00125 (WP_148708338.1, 477 aa)
- Trm4, tRNA-C34 or C48 C5-methylase Trm4/Trm9 (COG0144; EC:2.1.1.229;EC 2.1.1.-): NARRFE1_RS00915 (WP_148708464.1, 435 aa)
- Trm7, tRNA-C32/G34 (ribose-2'-O)-methylase Trm7 (COG0293; EC 2.1.1.205): NARRFE1_RS00185 (WP_148708347.1, 206 aa)
Not found in this genome: DusA (COG0042), MiaA (COG0324), MiaB (COG0621), MiaE (COG4445), TsaC (COG0009), TsaE (COG0802), TcdA (COG1179), Bud32 (COG3642), Pcc1 (COG2892), Trm11 (COG1041), TrmB (COG0220), MnmC (COG4121), QueA (COG0809), QueC (COG0603), QueD (COG0720), QueE (COG0602), QueFC (COG0780), QueG (COG1600), CCA1 (COG1746), Cgi121 (COG1617), Gcd14 (COG2519), Pus10 (COG1258), SEN2 (COG1676), SelU (COG2603), TadA (COG0590), Tan1 (COG1818), RluF (COG1187), Tgt (COG0343), Thg1 (COG4021), TiaS (COG1571), TmcA (COG1444), TmcAL (COG1323), Trl1 (COG5324), Trm5 (COG2520), TrmA (COG2265), TrmFO (COG1206), TrmJ (COG0565), Dcm (COG0270), CmoB (COG0500), CmoM (COG2227), TapT (COG1187), TrmK (COG2384), TrmL (COG0219), TrmN6 (COG4123), TrmO (COG1720), TrmR (COG4122), TrmY (COG1901), Trm1 (COG1867), Trm10 (COG2419), Trm14 (COG0116), TruA (COG0101), TruB (COG0130), TruD (COG0585), Tyw1 (COG0731), Tyw3 (COG1590),  (COG2117)
